MapMan bin: transport > NDP-sugars at the ER
Species: Physcomitrium patens
Database: MapMan bin assignment (MapMan 3, cosmoss V1.6)
Identifier: 34.11
Parent bin: transport

Genes assigned to this bin (9):
Pp1s211_116V6.1, Pp1s255_1V6.1, Pp1s30_299V6.1, Pp1s426_7V6.1, Pp1s61_115V6.1, Pp1s66_231V6.1, Pp1s69_150V6.1, Pp1s73_238V6.1, Pp1s95_21V6.1
